One subsystem of AGORA2 Sarcina ventriculi ERR1022374, a genome-scale metabolic model of Sarcina ventriculi ERR1022374, version 2.01: 25 reactions and 13 genes.

1. Cobinamide adenyltransferase, EC 2.5.1.17
   ATP + Cobinamide + H+ <-> Adenosyl cobinamide + triphosphate(5-)  (cytosol)
   Genes: ERR1022374.contigs.RAST.CDS.1643
   MetaNetX MNXR81868

2. Adenosyl cobinamide kinase, EC 2.7.1.156
   Adenosyl cobinamide + ATP -> Adenosyl cobinamide phosphate + ADP + H+  (cytosol)
   MetaNetX MNXR81559

3. Adenosyl cobinamide phosphate guanyltransferase, EC 2.7.1.156
   Adenosyl cobinamide phosphate + GTP + H+ -> Adenosine-GDP-cobinamide + Diphosphate  (cytosol)
   MetaNetX MNXR356

4. Adenosylcobalamin 5-phosphate synthase, EC 3.1.3.73
   Adenosine-GDP-cobinamide + N1-(alpha-D-ribosyl)-5,6-dimethylbenzimidazole -> Adenosylcobalamin + GMP + H+  (cytosol)
   Genes: ERR1022374.contigs.RAST.CDS.445
   MetaNetX MNXR81563

5. precorrin-6A reductase, EC 1.3.1.54
   cobalt-precorrin 6 + H+ + NADPH -> cobalt-dihydro-precorrin 6 + NADP+  (cytosol)
   Genes: ERR1022374.contigs.RAST.CDS.462
   MetaNetX MNXR82030

6. precorrin-8X methylmutase, EC 5.4.1.2
   cobalt-precorrin 8 <-> Cobyrinate  (cytosol)
   Genes: ERR1022374.contigs.RAST.CDS.454
   MetaNetX MNXR82041

7. Oxygen Independent coproporphyrinogen-III oxidase, EC 1.3.99.22
   2 S-Adenosyl-L-methionine + Coproporphyrinogen III -> 2 CO2 + 2 5-Deoxyadenosine + 2 L-methionine + Protoporphyrinogen IX  (cytosol)
   MetaNetX MNXR1273

8. cob(I)yrinic acid a,c-diamide adenosyltransferase, EC 2.5.1.17
   ATP + Cob(I)yrinate a,c diamide + H+ -> Adenosyl cobyrinate diamide + triphosphate(5-)  (cytosol)
   Genes: ERR1022374.contigs.RAST.CDS.1643
   MetaNetX MNXR82082

9. adenosylcobyric acid synthase (glutamine-hydrolysing), EC 6.3.5.10
   Adenosyl cobyrinate diamide + 4 ATP + 4 L-glutamine + 4 H2O -> adenosyl-cobyric acid + 4 ADP + 4 L-glutamate + 4 H+ + 4 phosphate  (cytosol)
   Genes: ERR1022374.contigs.RAST.CDS.451
   MetaNetX MNXR81554

10. adenosylcobinamide-phosphate synthase, EC 6.3.1.10
   adenosyl-cobyric acid + 1-Aminopropan-2-ol + ATP -> Adenosyl cobinamide + ADP + H+ + phosphate  (cytosol)
   Genes: ERR1022374.contigs.RAST.CDS.448
   MetaNetX MNXR81553

11. adenosylcobinamide-phosphate synthase, EC 6.3.1.10
   adenosyl-cobyric acid + D-1-Aminopropan-2-ol O-phosphate + ATP -> Adenosyl cobinamide phosphate + ADP + H+ + phosphate  (cytosol)
   Genes: ERR1022374.contigs.RAST.CDS.448
   MetaNetX MNXR469

12. precorrin-3B C17-methyltransferase, EC 2.1.1.131
   S-Adenosyl-L-methionine + Precorrin 3B -> S-Adenosyl-L-homocysteine + 3 H+ + Precorrin 4  (cytosol)
   Genes: ERR1022374.contigs.RAST.CDS.461
   MetaNetX MNXR4114

13. S adenosyl L methionine precorrin 1 C methyltransferase
   S-Adenosyl-L-methionine + Precorrin 1 <-> S-Adenosyl-L-homocysteine + dihydrosirohydrochlorin  (cytosol)
   Genes: ERR1022374.contigs.RAST.CDS.2117
   MetaNetX MNXR6043

14. S adenosyl L methionine uroporphyrinogen III C methyltransferase
   S-Adenosyl-L-methionine + Uroporphyrinogen III <-> S-Adenosyl-L-homocysteine + H+ + Precorrin 1  (cytosol)
   Genes: ERR1022374.contigs.RAST.CDS.2117
   MetaNetX MNXR5475

15. precorrin-2 C20-methyltransferase, EC 2.1.1.130
   S-Adenosyl-L-methionine + dihydrosirohydrochlorin -> S-Adenosyl-L-homocysteine + H+ + Precorrin 3 A  (cytosol)
   Genes: ERR1022374.contigs.RAST.CDS.458
   MetaNetX MNXR4115

16. precorrin-4 C11-methyltransferase, EC 2.1.1.133
   S-Adenosyl-L-methionine + Precorrin 4 -> S-Adenosyl-L-homocysteine + H+ + Precorrin 5  (cytosol)
   Genes: ERR1022374.contigs.RAST.CDS.459
   MetaNetX MNXR4113

17. precorrin-6A reductase, EC 1.3.1.54
   H+ + NADPH + Precorrin 6A -> NADP+ + Precorrin 6B  (cytosol)
   Genes: ERR1022374.contigs.RAST.CDS.462
   MetaNetX MNXR83575

18. precorrin-8X methylmutase, EC 5.4.1.2
   H+ + Precorrin 8 -> Hydrogenobyrinate  (cytosol)
   Genes: ERR1022374.contigs.RAST.CDS.454
   MetaNetX MNXR83577

19. alpha-ribazole 5-phosphate phosphatase, EC 3.1.3.-
   N1-(5-Phospho-alpha-D-ribosyl)-5,6-dimethylbenzimidazole + H2O -> phosphate + N1-(alpha-D-ribosyl)-5,6-dimethylbenzimidazole  (cytosol)
   Genes: ERR1022374.contigs.RAST.CDS.447
   MetaNetX MNXR4671

20. sirohydrochlorin cobaltochelatase, irreversible, EC 4.99.1.3
   Co2+ + sirohydrochlorin -> cobalt-precorrin 2 + H+  (cytosol)
   Genes: ERR1022374.contigs.RAST.CDS.452
   MetaNetX MNXR85382

21. precorrin-2 C20-methyltransferase, EC 2.1.1.130
   S-Adenosyl-L-methionine + cobalt-precorrin 2 -> S-Adenosyl-L-homocysteine + cobalt-precorrin 3 + H+  (cytosol)
   Genes: ERR1022374.contigs.RAST.CDS.458
   MetaNetX MNXR82029

22. precorrin-3B C17-methyltransferase, EC 2.1.1.131
   S-Adenosyl-L-methionine + cobalt-precorrin 3 -> S-Adenosyl-L-homocysteine + cobalt-precorrin 4  (cytosol)
   Genes: ERR1022374.contigs.RAST.CDS.461
   MetaNetX MNXR68567

23. precorrin-4 C11-methyltransferase, EC 2.1.1.133
   S-Adenosyl-L-methionine + cobalt-precorrin 4 -> S-Adenosyl-L-homocysteine + cobalt-precorrin 5 + H+  (cytosol)
   Genes: ERR1022374.contigs.RAST.CDS.459
   MetaNetX MNXR68568

24. sirohydrochlorin ferrochelatase, EC 2.1.1.107, 1.3.1.76, 4.99.1.4
   Fe2+ + sirohydrochlorin -> 3 H+ + Siroheme  (cytosol)
   Genes: ERR1022374.contigs.RAST.CDS.452
   MetaNetX MNXR69900

25. threonine-phosphate decarboxylase, EC 4.1.1.81
   H+ + L-Threonine O-3-phosphate -> D-1-Aminopropan-2-ol O-phosphate + CO2  (cytosol)
   Genes: ERR1022374.contigs.RAST.CDS.449
   MetaNetX MNXR5061

Genes: ERR1022374.contigs.RAST.CDS.448, ERR1022374.contigs.RAST.CDS.451, ERR1022374.contigs.RAST.CDS.445, ERR1022374.contigs.RAST.CDS.1643, ERR1022374.contigs.RAST.CDS.458, ERR1022374.contigs.RAST.CDS.461, ERR1022374.contigs.RAST.CDS.459, ERR1022374.contigs.RAST.CDS.462, ERR1022374.contigs.RAST.CDS.454, ERR1022374.contigs.RAST.CDS.2117, ERR1022374.contigs.RAST.CDS.447, ERR1022374.contigs.RAST.CDS.452, ERR1022374.contigs.RAST.CDS.449

Subsystem: Vitamin B12 metabolism